A KEGG organism pathway
Organism: Kitasatospora sp. MMS16-BH015 (Prokaryotes > Bacteria > Actinomycetota > Kitasatospora)
Derived from the reference map by orthology, which does not show that the pathway is active here.
Only part of this genome's gene assignments is listed here.

Interactions and regulation (reference wiring, genes placed by orthology)
* Key: -> activation, -| inhibition, => induced expression, =| repressed expression, --- binding, -+- dissociation, ..> indirect effect, -/- lost interaction, ... state change.
* CFP65_4979 [MMAB] -> Cob(II)alamin (binding/association)
* Cobamide coenzyme -> CFP65_0720 [MUT]/CFP65_0721 [MUT]

Genes
* CFP65_1329: methionine synthase [K00548; EC 2.1.1.13]
* CFP65_4190: methionine synthase [K00548; EC 2.1.1.13]
* CFP65_6020: methionine synthase [K00548; EC 2.1.1.13]
* CFP65_4979: Cob(I)yrinic acid a,c-diamide adenosyltransferase [K00798; EC 2.5.1.17]
* CFP65_0720: methylmalonyl-CoA mutase large subunit [K01847; EC 5.4.99.2]
* CFP65_0721: methylmalonyl-CoA mutase small subunit [K01847; EC 5.4.99.2]

Name of this pathway: Cobalamin transport and metabolism - Kitasatospora sp. MMS16-BH015
KEGG pathway kit04980
Class: Organismal Systems > Digestive system
